Pathway: Fatty acid degradation - Acetivibrio clariflavus
KEGG pathway ccl00071
Organism: Acetivibrio clariflavus (Prokaryotes > Bacteria > Clostridia > Acetivibrio)
Derived from the reference map by orthology, which does not show that the pathway is active here.
Class: Metabolism > Lipid metabolism

[Reactions]
Hexadecanoic acid <=> Palmitoyl-CoA. ATP + Hexadecanoic acid + CoA <=> AMP + Palmitoyl-CoA + Diphosphate (R01280, EC 6.2.1.3). Catalysed by long-chain-fatty-acid---CoA ligase: Clocl_1719, Clocl_1858, Clocl_3390, Clocl_3396, Clocl_3969.
Primary alcohol <=> Aldehyde. Primary alcohol + NAD+ <=> Aldehyde + NADH + H+ (R00623, EC 1.1.1.1). Catalysed by acetaldehyde dehydrogenase / alcohol dehydrogenase: Clocl_0117.
Aldehyde <=> Fatty acid. Aldehyde + NAD+ + H2O <=> Fatty acid + NADH + H+ (R00631, EC 1.2.1.3). Catalysed by aldehyde dehydrogenase (NAD+): Clocl_3758.

[Modules complete in this genome]
beta-Oxidation, acyl-CoA synthesis (M00086)
